A KEGG organism pathway
Organism: Rhinichthys klamathensis goyatoka (western speckled dace) (Eukaryotes > Animals > Fishes > Cypriniformes)
Derived from the reference map by orthology, which does not show that the pathway is active here.

[Interactions and regulation (reference wiring, genes placed by orthology)]
ncbp1 binds ncbp2 and upf1.
nudt21 binds cpsf6.
clp1 binds pcf11.
The complex of fip1l1a/fip1l1b + cpsf3 + cpsf2 + cpsf1 + cpsf4 binds the complex of wdr33 + wdr82 + ppp1cc group (ppp1cc, ppp1cb, ppp1caa, ppp1cab, 130079564 [PPP1C]) + ssu72.
nxf1b/nxf1a binds nxt2.
sympk binds the complex of cstf1 + cstf2 + cstf3.
dazap1 group (dazap1, msi2b, msi2a, msi1b, 130088198 [MSI]) binds pabpc1b group (pabpc1b, pabpc4, pabpc1l, 130091542 [PABPC], 130091574 [PABPC]).
etf1b/etf1a binds the complex of upf1 + upf2 + upf3b/upf3a.
The complex of upf1 + upf2 + upf3b/upf3a binds gspt1l/gspt1.
gspt1l/gspt1 binds pabpc1b group.
smg1 binds ppp2cab group (ppp2cab, ppp2caa, ppp2cb, ppp2r1ba, ppp2r1bb, ppp2r2ba, ppp2r2d, ppp2r2cb, ppp2r2ab, ppp2r2ca, ppp2r3b, ppp2r3a, ppp2r5d, ppp2r5b, ppp2r5a, ppp2r5eb, ppp2r5ea, ppp2r5ca, ppp2r5cb, 130095495 [PPP2R2]) and smg7.
smg1 activates upf1 by phosphorylation and binding.
smg7 binds 130079557 [SMG5] and upf1.
130079557 [SMG5] binds upf1.
ppp2cab group binds 130079557 [SMG5] and smg6.
smg6 binds upf1.
hbs1l binds pelo.

[Genes]
ncbp1 (130072502): nuclear cap-binding protein subunit 1 [K12882]
ncbp2 (130075382): nuclear cap-binding protein subunit 2 [K12883]
upf3b (130072987): regulator of nonsense transcripts 3B [K14328]
upf3a (130069245): regulator of nonsense transcripts 3A isoform X1 [K14328]
rbm8a (130077684): RNA-binding protein 8A [K12876]
magoh (130086105): protein mago nashi homolog [K12877]
casc3 (130070272): protein CASC3 isoform X1 [K14323]
eif4a3 (130078641): eukaryotic initiation factor 4A-III [K13025; EC 5.6.2.7]
sap18 (130076324): histone deacetylase complex subunit SAP18 [K14324]
acin1b (130102664): apoptotic chromatin condensation inducer 1b [K12875]
acin1a (130076185): apoptotic chromatin condensation inducer in the nucleus isoform X1 [K12875]
rnps1 (130070996): RNA-binding protein with serine-rich domain 1 [K14325]
alyref (130085240): THO complex subunit 4 isoform X1 [K12881]
ddx19a (130090588): ATP-dependent RNA helicase DDX19A [K18655; EC 5.6.2.7]
ddx19b (130071778): ATP-dependent RNA helicase DDX19B isoform X1 [K18655; EC 5.6.2.7]
nxf1b (130073991): nuclear RNA export factor 1 [K14284]
nxf1a (130084735): nuclear RNA export factor 1 [K14284]
nxt2 (130075593): NTF2-related export protein 2 [K14285]
ddx39b (130087926): DEAD (Asp-Glu-Ala-Asp) box polypeptide 39B [K12812; EC 5.6.2.7]
pym1 (130079455): partner of Y14 and mago [K14294]
srrm1 (130097510): serine/arginine repetitive matrix protein 1 [K13171]
rngtt (130082605): mRNA-capping enzyme [K13917; EC 2.7.7.50, 3.6.1.74]
rnmt (130088021): mRNA cap guanine-N7 methyltransferase [K00565; EC 2.1.1.56]
taf15 (130104366): TATA-binding protein-associated factor 2N isoform X1 [K13098]
fus (130088465): RNA-binding protein FUS isoform X1 [K13098]
tardbpa (130074127): TAR DNA binding protein, like isoform X1 [K23600]
tardbpb (130089095): TAR DNA-binding protein 43 [K23600]
pabpn1l (130070425): embryonic polyadenylate-binding protein 2 [K14396]
pabpn1 (130087680): polyadenylate-binding protein 2 isoform X1 [K14396]
nudt21 (130088475): cleavage and polyadenylation specificity factor subunit 5 isoform X1 [K14397]
cpsf6 (130080004): cleavage and polyadenylation specificity factor subunit 6 isoform X1 [K14398]
papolg (130089625): poly(A) polymerase gamma isoform X1 [K14376; EC 2.7.7.19]
papola (130096011): poly(A) polymerase alpha isoform X1 [K14376; EC 2.7.7.19]
clp1 (130095679): polyribonucleotide 5'-hydroxyl-kinase Clp1 isoform X1 [K14399; EC 2.7.1.78]
pcf11 (130096508): pre-mRNA cleavage complex 2 protein Pcf11 [K14400]
cpsf1 (130088002): cleavage and polyadenylation specificity factor subunit 1 [K14401]
cpsf2 (130096182): cleavage and polyadenylation specificity factor subunit 2 [K14402]
cpsf3 (130075456): cleavage and polyadenylation specificity factor subunit 3 [K14403; EC 3.1.27.-]
cpsf4 (130095001): cleavage and polyadenylation specificity factor subunit 4 isoform X1 [K14404]
fip1l1a (130091748): pre-mRNA 3'-end-processing factor FIP1 [K14405]
fip1l1b (130071388): pre-mRNA 3'-end-processing factor FIP1 isoform X1 [K14405]
wdr33 (130098480): pre-mRNA 3' end processing protein WDR33 isoform X1 [K15542]
wdr82 (130087462): WD repeat-containing protein 82 [K14962]
ppp1cc (130101112): serine/threonine-protein phosphatase PP1-gamma catalytic subunit A [K06269; EC 3.1.3.16]
ppp1cb (130073454): serine/threonine-protein phosphatase PP1-beta catalytic subunit [K06269; EC 3.1.3.16]
130079564: serine/threonine-protein phosphatase PP1-beta catalytic subunit-like [K06269; EC 3.1.3.16]
ppp1caa (130097247): protein phosphatase 1, catalytic subunit, alpha isozyme a [K06269; EC 3.1.3.16]
ppp1cab (130082409): protein phosphatase 1, catalytic subunit, alpha isozyme b [K06269; EC 3.1.3.16]
ssu72 (130072723): RNA polymerase II subunit A C-terminal domain phosphatase SSU72 [K15544; EC 3.1.3.16]
cstf1 (130085575): cleavage stimulation factor subunit 1 [K14406]
cstf2 (130103956): cleavage stimulation factor subunit 2 isoform X1 [K14407]
cstf3 (130069956): cleavage stimulation factor subunit 3 [K14408]
sympk (130082466): symplekin isoform X1 [K06100]
dazap1 (130100873): DAZ-associated protein 1 isoform X1 [K14411]
msi2b (130104590): RNA-binding protein Musashi homolog 2b isoform X1 [K14411]
msi2a (130105328): RNA-binding protein Musashi homolog 2a isoform X1 [K14411]
130088198: RNA-binding protein Musashi homolog 1 isoform X1 [K14411]
msi1b (130081849): RNA-binding protein Musashi homolog 1b isoform X1 [K14411]
130091542: polyadenylate-binding protein 1A [K13126]
130091574: polyadenylate-binding protein 1A-like [K13126]
pabpc1b (130088006): polyadenylate-binding protein 1b [K13126]
pabpc4 (130097502): polyadenylate-binding protein 4 isoform X1 [K13126]
pabpc1l (130081997): polyadenylate-binding protein 1-like isoform X1 [K13126]
etf1b (130082941): eukaryotic peptide chain release factor subunit 1b isoform X1 [K03265]
etf1a (130086551): eukaryotic peptide chain release factor subunit 1-like [K03265]
gspt1l (130075868): G1 to S phase transition 1, like [K03267]
gspt1 (130088593): eukaryotic peptide chain release factor GTP-binding subunit ERF3A [K03267]
upf1 (130075336): regulator of nonsense transcripts 1 isoform X1 [K14326; EC 5.6.2.5, 5.6.2.3]
upf2 (130080076): regulator of nonsense transcripts 2 [K14327]
smg1 (130097233): serine/threonine-protein kinase SMG1 isoform X1 [K08873; EC 2.7.11.1]
smg7 (130071538): LOW QUALITY PROTEIN: nonsense-mediated mRNA decay factor SMG7 [K14409]
130079557: nonsense-mediated mRNA decay factor SMG5 [K11125]
smg6 (130074124): telomerase-binding protein EST1A [K11124; EC 3.1.-.-]
ppp2cab (130077501): serine/threonine-protein phosphatase 2A catalytic subunit alpha isoform [K04382; EC 3.1.3.16]
ppp2caa (130095675): protein phosphatase 2 catalytic subunit alpha a [K04382; EC 3.1.3.16]
ppp2cb (130099760): serine/threonine-protein phosphatase 2A catalytic subunit beta isoform [K04382; EC 3.1.3.16]
ppp2r1ba (130086756): protein phosphatase 2, regulatory subunit A, beta a [K03456]
ppp2r1bb (130096714): serine/threonine-protein phosphatase 2A 65 kDa regulatory subunit A beta isoform [K03456]
ppp2r2ba (130072497): serine/threonine-protein phosphatase 2A 55 kDa regulatory subunit B beta isoform isoform X1 [K04354]
ppp2r2d (130090629): serine/threonine-protein phosphatase 2A 55 kDa regulatory subunit B delta isoform [K04354]
ppp2r2cb (130084774): serine/threonine-protein phosphatase 2A 55 kDa regulatory subunit B beta isoform [K04354]
130095495: serine/threonine-protein phosphatase 2A 55 kDa regulatory subunit B beta isoform isoform X1 [K04354]
ppp2r2ab (130087068): serine/threonine-protein phosphatase 2A 55 kDa regulatory subunit B alpha isoform [K04354]
ppp2r2ca (130071383): protein phosphatase 2, regulatory subunit B, gamma a [K04354]
ppp2r3b (130069234): serine/threonine-protein phosphatase 2A regulatory subunit B'' subunit beta isoform X1 [K11583]
ppp2r3a (130070893): serine/threonine-protein phosphatase 2A regulatory subunit B'' subunit alpha isoform X1 [K11583]
ppp2r5d (130084507): serine/threonine-protein phosphatase 2A 56 kDa regulatory subunit delta isoform isoform X1 [K11584]
ppp2r5b (130102710): serine/threonine-protein phosphatase 2A 56 kDa regulatory subunit beta isoform [K11584]
ppp2r5a (130096034): serine/threonine-protein phosphatase 2A 56 kDa regulatory subunit alpha isoform [K11584]
ppp2r5eb (130088230): protein phosphatase 2, regulatory subunit B', epsilon [K11584]
ppp2r5ea (130097561): protein phosphatase 2, regulatory subunit B', epsilon [K11584]
ppp2r5ca (130071828): serine/threonine-protein phosphatase 2A 56 kDa regulatory subunit gamma isoform isoform X1 [K11584]
ppp2r5cb (130082328): protein phosphatase 2, regulatory subunit B', gamma b isoform X1 [K11584]
hbs1l (130075274): HBS1-like protein isoform X1 [K14416]
pelo (130082408): protein pelota homolog [K06965]

Name of this pathway: mRNA surveillance pathway - Rhinichthys klamathensis goyatoka (western speckled dace)
KEGG pathway rkg03015
Class: Genetic Information Processing > Translation

The mRNA surveillance pathway is a quality control mechanism that detects and degrades abnormal mRNAs. These pathways include nonsense-mediated mRNA decay (NMD), nonstop mRNA decay (NSD), and no-go decay (NGD). NMD is a mechanism that eliminates mRNAs containing premature translation-termination codons (PTCs). In vertebrates, PTCs trigger efficient NMD when located upstream of an exon junction complex (EJC). Upf3, together with Upf1 and Upf2, may signal the presence of the PTC to the 5'end of the transcript, resulting in decapping and rapid exonucleolytic digestion of the mRNA. In the NSD pathway, which targets mRNAs lacking termination codons, the ribosome is believed to translate through the 3' untranslated region and stall at the end of the poly(A) tail. NSD involves an eRF3-like protein, Ski7p, which is hypothesized to bind the empty A site of the ribosome and recruit the exosome to degrade the mRNA from the 3' end. NGD targets mRNAs with stalls in translation elongation for endonucleolytic cleavage in a process involving the Dom34 and Hbs1 proteins.

[Related pathways]
Nucleocytoplasmic transport; RNA degradation; Spliceosome
